plastoquinol-9 biosynthesis I

Organism: Quercus suber
Source: CorkoakCyc enzyme list, placed on PMN pathways by enzyme name (computationally predicted pathway/genome database)

Identifier: PWY-1581
Synonyms: plastoquinone biosynthesis I; plastoquinone-9 biosynthesis I; plastoquinol biosynthesis I
Pathway class: Plastoquinol Biosynthesis
Part of: superpathway of plastoquinol biosynthesis
Evidence in the reference record: computational, experimental
References: PMID 11959123, 20400515

Summary (from the reference record of this pathway):
Plastoquinone, like ubiquinone, is a benzoquinone electron carrier. Plastoquinone is a member of the photosynthetic electron transport chain and is also a cofactor involved in the desaturation of phytoene in the synthesis of carotenoid, a photosynthetic pigment. It is found in higher plants, cyanobacteria and red, brown and green algae. Plastoquinone was isolated originally in in 1946 from alfalfa, but was not identified at the time. It was rediscovered in 1959 and its structure described in the same year (see [PMID 7022156]). The pathway for the biosynthesis of plastoquinone in plants starts with 3-(4-hydroxyphenyl)pyruvate, which is converted to homogentisate. homogentisate is a branching point in the formation of plastoquinones and tocopherols. The committed step in plastoquinone biosynthesis is condensation of homogentisate and all-trans-nonaprenyl diphosphate, which is catalyzed by homogentisate solanyltransferase. A different enzyme (homogentisate phytyltransferase) catalyzes the condensation of homogentisate with phytyl diphosphate, the committed step for biosynthesis of tocopherols (see vitamin E biosynthesis (tocopherols)). There is some indication that the pathway for plastoquinone biosynthesis in cyanobacteria may be different than that of plants. Inactivation of the cyanobacterial MONOMER-13901, which catalyzes the conversion of 3-(4-hydroxyphenyl)pyruvate to homogentisate, while abolishing tocopherol biosynthesis, had no effect on the synthesis of plastoquinone [PMID 12123828]. This finding suggests that plastoquinone may be synthesized in cyanobacteria by a different pathway. However, such an alternative pathway has not been described.

Reaction steps:
1. 3-(4-hydroxyphenyl)pyruvate + dioxygen => CO2 + homogentisate (EC 1.13.11.27; 4-HYDROXYPHENYLPYRUVATE-DIOXYGENASE-RXN)
   enzyme: 4-hydroxyphenylpyruvate dioxygenase, encoded by LOC112006425, LOC112009501, LOC112031249, LOC111985705
2. all-trans-nonaprenyl diphosphate + homogentisate + H+ => 2-methyl-6-all-trans-nonaprenyl-1,4-benzoquinol + CO2 + diphosphate (EC 2.5.1.117; RXN-2761)
   enzyme: homogentisate solanyltransferase, encoded by LOC111994066, LOC112030481
3. S-adenosyl-L-methionine + 2-methyl-6-all-trans-nonaprenyl-1,4-benzoquinol => plastoquinol-9 + S-adenosyl-L-homocysteine + H+ (EC 2.1.1.295; RXN-2762)
   enzyme: 2-methyl-6-solanyl-1,4-benzoquinone methyltransferase, encoded by LOC112034239, LOC111999076

Genes (8): LOC112006425, LOC112009501, LOC112031249, LOC111985705, LOC111994066, LOC112030481, LOC112034239, LOC111999076
